CTP biosynthesis via de novo pathway in Pseudoblastomonas halimionae

Class: Pyrimidine metabolism. Proteins placed by automatic annotation (unreviewed entries).

Sub-pathway: UDP from UMP (UMPK route)
Step 1 of 1: UMP kinase (EC 2.7.4.22). Genes: pyrH (GRI68_03085, A0A6I4TZK7)
  UMP + ATP = UDP + ADP [RHEA:24400]

Sub-pathway: CTP from UDP
Step 2 of 2: CTP synthase (glutamine hydrolyzing) (EC 6.3.4.2). Genes: pyrG (GRI68_04980, A0A6I4U3L8)
  UTP + L-glutamine + ATP + H2O = CTP + L-glutamate + ADP + phosphate + 2 H(+) [RHEA:26426]
  L-glutamine + H2O = L-glutamate + NH4(+) [RHEA:15889]
  UTP + NH4(+) + ATP = CTP + ADP + phosphate + 2 H(+) [RHEA:16597]
